# External stimuli response > pathogen > defense mechanisms > systemic acquired resistance (SAR) > pipecolic acid metabolism

Organism: Physcomitrium patens
Source: MapMan bin assignment (PLAZA 5.0)

External stimuli response > pathogen > defense mechanisms > systemic acquired resistance (SAR) > pipecolic acid metabolism > cyclodeaminase (SARD4) (2):
Pp3c1_3280, Pp3s46_180

External stimuli response > pathogen > defense mechanisms > systemic acquired resistance (SAR) > pipecolic acid metabolism > pipecolate oxidase (SOX) (1):
LOC112287110

Identifier: 26.9.3.1.5
Parent bin: External stimuli response > pathogen > defense mechanisms > systemic acquired resistance (SAR)
Child terms with annotated genes: External stimuli response > pathogen > defense mechanisms > systemic acquired resistance (SAR) > pipecolic acid metabolism > cyclodeaminase (SARD4) (2); External stimuli response > pathogen > defense mechanisms > systemic acquired resistance (SAR) > pipecolic acid metabolism > pipecolate oxidase (SOX) (1)
